Pentose phosphate pathway - Methanocaldococcus jannaschii
KEGG pathway mja00030
Organism: Methanocaldococcus jannaschii (Prokaryotes > Archaea > Methanobacteriota > Methanocaldococcus)
The steps and any description are KEGG's general ones. This genome's genes are matched to them by orthology.
Class: Metabolism > Carbohydrate metabolism

The pentose phosphate pathway is a process of glucose turnover that produces NADPH as reducing equivalents and pentoses as essential parts of nucleotides. There are two different phases in the pathway. One is irreversible oxidative phase in which glucose-6P is converted to ribulose-5P by oxidative decarboxylation, and NADPH is generated. The other is reversible non-oxidative phase in which phosphorylated sugars are interconverted to generate xylulose-5P, ribulose-5P, and ribose-5P. Phosphoribosyl pyrophosphate (PRPP) formed from ribose-5P is an activated compound used in the biosynthesis of histidine and purine/pyrimidine nucleotides. This pathway map also shows the Entner-Doudoroff pathway where 6-P-gluconate is dehydrated and then cleaved into pyruvate and glyceraldehyde-3P.

Pentose phosphate pathway, non-oxidative phase, fructose-6P => ribose-5P (module M00007, complete in this genome)
(1) D-Fructose 6-phosphate + D-Glyceraldehyde 3-phosphate <=> D-Erythrose 4-phosphate + D-Xylulose 5-phosphate (R01067, EC 2.2.1.1). Catalysed by transketolase: MJ_0679, MJ_0681.
(2) D-Erythrose 4-phosphate + D-Fructose 6-phosphate <=> Sedoheptulose 7-phosphate + D-Glyceraldehyde 3-phosphate. Sedoheptulose 7-phosphate + D-Glyceraldehyde 3-phosphate <=> D-Erythrose 4-phosphate + D-Fructose 6-phosphate (R08575, EC 2.2.1.2). Catalysed by transaldolase: MJ_0960.
(3) Sedoheptulose 7-phosphate + D-Glyceraldehyde 3-phosphate <=> D-Ribose 5-phosphate + D-Xylulose 5-phosphate (R01641, EC 2.2.1.1). Catalysed by transketolase: MJ_0679, MJ_0681.
(4) D-Xylulose 5-phosphate <=> D-Ribulose 5-phosphate. D-Ribulose 5-phosphate <=> D-Xylulose 5-phosphate (R01529, EC 5.1.3.1). Catalysed by ribulose-phosphate 3-epimerase: MJ_0680.
(5) D-Ribulose 5-phosphate <=> D-Ribose 5-phosphate. D-Ribose 5-phosphate <=> D-Ribulose 5-phosphate (R01056, EC 5.3.1.6). Catalysed by ribose 5-phosphate isomerase A: MJ_1603.

Pentose phosphate pathway, archaea, fructose-6P => ribose-5P (module M00580, complete in this genome)
(1) D-Fructose 6-phosphate <=> D-arabino-Hex-3-ulose 6-phosphate. D-arabino-Hex-3-ulose 6-phosphate <=> D-Fructose 6-phosphate (R05339, EC 5.3.1.27). Catalysed by 6-phospho-3-hexuloisomerase: MJ_1247.
(2) D-arabino-Hex-3-ulose 6-phosphate <=> D-Ribulose 5-phosphate. D-Ribulose 5-phosphate + Formaldehyde <=> D-arabino-Hex-3-ulose 6-phosphate (R05338, EC 4.1.2.43). Catalysed by 3-hexulose-6-phosphate synthase: MJ_0644; bifunctional enzyme Fae/Hps: MJ_1447.
(3) D-Ribulose 5-phosphate <=> D-Ribose 5-phosphate. Reaction R01056 (MJ_1603), as in step 5 of module M00007.

Pentose phosphate pathway (Pentose phosphate cycle) (module M00004, partly present)
(1) beta-D-Glucose 6-phosphate => D-Glucono-1,5-lactone 6-phosphate. Reaction R02736 or R10907. No gene is listed for this step.
(2) D-Glucono-1,5-lactone 6-phosphate => 6-Phospho-D-gluconate. Reaction R02035. No gene is listed for this step.
(3) 6-Phospho-D-gluconate => D-Ribulose 5-phosphate. Reaction R01528 or R10221. No gene is listed for this step.
(4) D-Ribulose 5-phosphate <=> D-Xylulose 5-phosphate. Reaction R01529 (MJ_0680), as in step 4 of module M00007.
(5) From the product of step 3: D-Ribulose 5-phosphate <=> D-Ribose 5-phosphate. Reaction R01056 (MJ_1603), as in step 5 of module M00007.
(6) D-Ribose 5-phosphate + D-Xylulose 5-phosphate <=> Sedoheptulose 7-phosphate + D-Glyceraldehyde 3-phosphate. Reaction R01641 (MJ_0679, MJ_0681), as in step 3 of module M00007.
(7) Sedoheptulose 7-phosphate + D-Glyceraldehyde 3-phosphate <=> D-Erythrose 4-phosphate + D-Fructose 6-phosphate. Reaction R08575 (MJ_0960), as in step 2 of module M00007.
(8) D-Erythrose 4-phosphate + D-Xylulose 5-phosphate <=> D-Fructose 6-phosphate + D-Glyceraldehyde 3-phosphate. Reaction R01067 (MJ_0679, MJ_0681), as in step 1 of module M00007.
(9) D-Fructose 6-phosphate <=> alpha-D-Glucose 6-phosphate. alpha-D-Glucose 6-phosphate <=> D-Fructose 6-phosphate (R13199, EC 5.3.1.9). Catalysed by glucose-6-phosphate isomerase: MJ_1605.
(10) alpha-D-Glucose 6-phosphate <=> beta-D-Glucose 6-phosphate (R02739, EC 5.3.1.9). Catalysed by glucose-6-phosphate isomerase: MJ_1605.

Further reactions
D-Fructose 1,6-bisphosphate <=> D-Glyceraldehyde 3-phosphate. D-Fructose 1,6-bisphosphate <=> Glycerone phosphate + D-Glyceraldehyde 3-phosphate (R01068, EC 4.1.2.13). Catalysed by fructose 1,6-bisphosphate aldolase/phosphatase: MJ_0299; fructose-bisphosphate aldolase / 6-deoxy-5-ketofructose 1-phosphate synthase: MJ_1585; fructose-bisphosphate aldolase / 2-amino-3,7-dideoxy-D-threo-hept-6-ulosonate synthase: MJ_0400.
D-Ribose 5-phosphate <=> 5-Phospho-alpha-D-ribose 1-diphosphate. ATP + D-Ribose 5-phosphate <=> AMP + 5-Phospho-alpha-D-ribose 1-diphosphate (R01049, EC 2.7.6.1). Catalysed by ribose-phosphate pyrophosphokinase: MJ_1366.
D-Fructose 1,6-bisphosphate => D-Fructose 6-phosphate. D-Fructose 1,6-bisphosphate + H2O <=> D-Fructose 6-phosphate + Orthophosphate (R00762, EC 3.1.3.11). Catalysed by fructose 1,6-bisphosphate aldolase/phosphatase: MJ_0299.
D-Fructose 6-phosphate => D-Fructose 1,6-bisphosphate. ADP + D-Fructose 6-phosphate <=> AMP + D-Fructose 1,6-bisphosphate (R05805, EC 2.7.1.146). Catalysed by ADP-dependent phosphofructokinase/glucokinase: MJ_1604.
alpha-D-Glucose 6-phosphate <=> beta-D-Fructose 6-phosphate (R02740, EC 5.3.1.9). Catalysed by glucose-6-phosphate isomerase: MJ_1605.
D-Ribose 1,5-bisphosphate <=> D-Ribulose 1,5-bisphosphate (R10555, EC 5.3.1.29). Catalysed by ribose 1,5-bisphosphate isomerase: MJ_0122.

Compounds on the reference map, across all species
Pyruvate; D-Glucose; D-Fructose 6-phosphate; D-Ribose 5-phosphate; D-Glyceraldehyde 3-phosphate; 5-Phospho-alpha-D-ribose 1-diphosphate; D-Ribose; 3-Phospho-D-glycerate; D-Glucono-1,5-lactone; D-Ribulose 5-phosphate; 2-Dehydro-3-deoxy-D-gluconate; beta-D-Glucose; D-Xylulose 5-phosphate; D-Gluconic acid; D-Glycerate; D-Erythrose 4-phosphate; 6-Phospho-D-gluconate; D-Fructose 1,6-bisphosphate; D-Glyceraldehyde; alpha-D-Ribose 1-phosphate; 2-Phospho-D-glycerate; alpha-D-Glucose 6-phosphate; 2-Deoxy-D-ribose 1-phosphate; 2-Deoxy-D-ribose 5-phosphate; D-Ribose 1,5-bisphosphate; beta-D-Glucose 6-phosphate; D-Ribulose 1,5-bisphosphate; 6-Phospho-2-dehydro-D-gluconate; D-Glucono-1,5-lactone 6-phosphate; Deoxyribose; Sedoheptulose; 2-Amino-2-deoxy-D-gluconate; 2-Dehydro-3-deoxy-6-phospho-D-gluconate; Sedoheptulose 7-phosphate; D-arabino-Hex-3-ulose 6-phosphate; 2-Keto-D-gluconic acid; D-Glucosaminate-6-phosphate

Modules complete in this genome
PRPP biosynthesis, ribose-5P => PRPP (M00005)
Pentose phosphate pathway, non-oxidative phase, fructose-6P => ribose-5P (M00007)
Pentose phosphate pathway, archaea, fructose-6P => ribose-5P (M00580)
Pentose bisphosphate pathway (nucleoside degradation), archaea, nucleoside/NMP => 3-PGA/glycerone phosphate (M00968)

Related pathways
Glycolysis / Gluconeogenesis; Pentose and glucuronate interconversions; Galactose metabolism; Purine metabolism; Pyrimidine metabolism; Histidine metabolism; Glyoxylate and dicarboxylate metabolism; Vitamin B6 metabolism
